Organism: Gelidibacter algens. Proteins placed by automatic annotation (unreviewed entries).

Sub-pathway: 1-deoxy-D-xylulose 5-phosphate from D-glyceraldehyde 3-phosphate and pyruvate
Step 1 of 1: 1-deoxy-D-xylulose-5-phosphate synthase (EC 2.2.1.7). Genes: dxs (LX77_01310, A0A1A7R4D9)
  D-glyceraldehyde 3-phosphate + pyruvate + H(+) = 1-deoxy-D-xylulose 5-phosphate + CO2 [RHEA:12605]

Pathway: 1-deoxy-D-xylulose 5-phosphate biosynthesis (metabolic intermediate biosynthesis) in Gelidibacter algens.
